EMBL GEMs Endozoicomonas montiporae CL 33: Nucleotide Metabolism
Organism: Endozoicomonas montiporae CL 33
3 reactions and 2 genes.
The model file names no subsystems; reactions are grouped by the subsystem or pathway that their identifiers have in BiGG, VMH, KEGG or MetaCyc, so a group may be only a fragment of its pathway.

reaction | equation | compartment | EC | gene rule | PMID
ADK2: Adenylate kinase (Inorganic triphosphate) | AMP + Inorganic triphosphate <=> ADP + Diphosphate | cytosol | 2.7.4.3 | - | -
CMPDAi: CMP deaminase | CMP + H+ + H2O => Ammonium + UMP | cytosol | 3.5.4.12 | WP_034874692.1 | -
MCSNAH: 5-Methylcytosine aminohydrolase | H+ + H2O + 5-Methylcytosine <=> Ammonium + Thymine | cytosol | 3.5.4.1 | WP_082212160.1 | -